Pathway: sarcosinemia pathway
Species: Pan paniscus
Database: Rat Genome Database Pathway Ontology annotations
Description: A rare autosomal recessive metabolic disorder due to mutations in sarcosine dehydrogenase resulting in alterations of sarcosine metabolism.
Identifier: PW:0001670
Synonyms: hypersarcosinemia pathway; sarcosine dehydrogenase complex deficiency pathway; sarcosinemia disease pathway; SARCOS pathway; SARD deficiency pathway; SARDH deficiency pathway
Parent terms: is a inborn error of amino acid metabolism pathway; is a mitochondrial disease pathway
Evidence codes: ISO sequence orthology

Genes annotated directly: ISO from SMPDB (26):
ALDH2, SHMT1, CTH, GCAT, DLD, GLDC, SHMT2, AMT, SARDH, LOC100993185, GLYCTK, GARS1, MAOA, GNMT, SARS1, GAMT, PHGDH, AGXT, CBS, GATM, PSAT1, BHMT, SDS, DMGDH, SRR,
ALAS1
